One subsystem of EMBL GEMs Virgibacillus dakarensis Marseille P3469, a genome-scale metabolic model of Virgibacillus dakarensis Marseille P3469: 16 reactions and 13 genes.
The model file names no subsystems; reactions are grouped by the subsystem or pathway that their identifiers have in BiGG, VMH, KEGG or MetaCyc, so a group may be only a fragment of its pathway.

1. Aldehyde dehydrogenase  propanal  NAD
   H2O + NAD+ + Propanal => 2 H+ + NADH + Propionate (n-C3:0)  (cytosol)
   Genes: WP_088051231.1

2. Aldehyde dehydrogenase  aminoacetaldehyde  NAD
   H2O + NAD+ + Aminoacetaldehyde => Glycine + H+ + NADH  (cytosol)
   Genes: WP_088051231.1

3. Aldehyde dehydrogenase  hexanal  NAD, EC 1.2.1.3, 1.2.1.36, 1.2.1.48
   H2O + NAD+ + Hexanal => 2 H+ + Hexanoate (n-C6:0) + NADH  (cytosol)
   Genes: WP_088051231.1

4. Arabinose reductase, EC 1.1.1.2, 1.1.1.21
   L-Arabinose + H+ + NADPH <=> NADP+ + L Arabinitol  (cytosol)
   Genes: WP_088049605.1 or WP_088051149.1

5. Beta glucosidase  cellobiose, EC 3.2.1.21, 3.2.1.74
   H2O + Cellobiose => 2 D-Glucose  (extracellular space)
   Genes: WP_088053116.1

6. Beta glucosidase  methyl alpha D glucoside, EC 3.2.1.21
   H2O + Alpha Methyl D glucoside => D-Glucose + Methanol  (extracellular space)
   Genes: WP_088053116.1

7. Beta glucosidase, EC 3.2.1.21
   H2O + Beta Methylglucoside => D-Glucose + Methanol  (extracellular space)
   Genes: WP_088053116.1

8. FORAMD, EC 3.5.1.49
   H2O + Formamide => Formate + Ammonium  (cytosol)

9. Glyoxalate carboligase, EC 4.1.1.47
   2 Glyoxylate + H+ => CO2 + 2 Hydroxy 3 oxopropanoate  (cytosol)
   Genes: WP_088050022.1

10. 2 hydroxy 3 oxopropionate reductase  NAD, EC 1.1.1, 1.1.1.60
   (R)-Glycerate + NAD+ <=> H+ + NADH + 2 Hydroxy 3 oxopropanoate  (cytosol)
   Genes: WP_088051090.1

11. Gluconokinase, EC 2.7.1.12
   ATP + D Gluconate => 6-Phospho-D-gluconate + ADP + H+  (cytosol)
   Genes: WP_088050937.1

12. Inositol catabolic reactions  lumped
   ATP + 2-Inosose => ADP + Dihydroxyacetone phosphate + 2 H+ + Malonate semialdehyde  (cytosol)

13. Methyl cis aconitase
   2-Methylcitrate <=> Methylisocitrate  (cytosol)
   Genes: WP_088052773.1

14. Salicin 6 phosphate glucohydrolase, EC 3.2.1.86
   H2O + Salicin 6-phosphate => D-Glucose 6-phosphate + 2 Hydroxymethyl phenol  (cytosol)
   Genes: WP_088052398.1 or WP_088053116.1

15. Succinate dehydrogenase
   FADH2 [cytosol] + 2 H+ [extracellular space] + Menaquinone 7 [cytosol] => FAD [cytosol] + 2 H+ [cytosol] + Menaquinol 7 [cytosol]
   Genes: WP_088050800.1 and WP_088050801.1 and WP_088050802.1

16. Tartrate decarboxylase, EC 4.1.1.73
   H+ + L-tartrate => CO2 + (R)-Glycerate  (cytosol)
   Genes: WP_088052828.1

Genes: WP_088051231.1, WP_088049605.1, WP_088051149.1, WP_088053116.1, WP_088050022.1, WP_088050937.1, WP_088051090.1, WP_088052773.1, WP_088052398.1, WP_088050800.1, WP_088050801.1, WP_088050802.1, WP_088052828.1

Subsystem: Carbohydrates and related molecules